MapMan bin: RNA biosynthesis > transcriptional regulation > transcription factor (ARID)
Species: Ananas comosus
Database: MapMan bin assignment (PLAZA 5.0)
Identifier: 15.5.25
Parent bin: RNA biosynthesis > transcriptional regulation

Genes assigned to this bin (3):
- Aco010465
- Aco000733
- LOC109724578 (AT-rich interactive domain-containing protein 3-like)
